A KEGG organism pathway
Organism: Brucella sp. 2002734562 (Prokaryotes > Bacteria > Alphaproteobacteria > Brucella)
Projected from a reference pathway through KEGG orthologs, so not all of it need apply to this organism.

[Reaction sequence 1]
(1) Phosphoenolpyruvate + D-Erythrose 4-phosphate => 2-Dehydro-3-deoxy-D-arabino-heptonate 7-phosphate. Phosphoenolpyruvate + D-Erythrose 4-phosphate + H2O <=> 2-Dehydro-3-deoxy-D-arabino-heptonate 7-phosphate + Orthophosphate (R01826, EC 2.5.1.54). Catalysed by 3-deoxy-7-phosphoheptulonate synthase: BFS01_04915.
(2) 2-Dehydro-3-deoxy-D-arabino-heptonate 7-phosphate => 3-Dehydroquinate. 2-Dehydro-3-deoxy-D-arabino-heptonate 7-phosphate <=> 3-Dehydroquinate + Orthophosphate (R03083, EC 4.2.3.4). Catalysed by 3-dehydroquinate synthase: BFS01_09650.
(3) 3-Dehydroquinate <=> 3-Dehydroshikimate. 3-Dehydroquinate <=> 3-Dehydroshikimate + H2O (R03084, EC 4.2.1.10). Catalysed by 3-dehydroquinate dehydratase II: BFS01_04410.
(4) 3-Dehydroshikimate <=> Shikimate. Shikimate + NADP+ <=> 3-Dehydroshikimate + NADPH + H+ (R02413, EC 1.1.1.25). Catalysed by shikimate dehydrogenase: BFS01_09855.
(5) Shikimate => Shikimate 3-phosphate. ATP + Shikimate <=> ADP + Shikimate 3-phosphate (R02412, EC 2.7.1.71). Catalysed by shikimate kinase: BFS01_09655.
(6) Shikimate 3-phosphate <=> 5-O-(1-Carboxyvinyl)-3-phosphoshikimate. Phosphoenolpyruvate + Shikimate 3-phosphate <=> Orthophosphate + 5-O-(1-Carboxyvinyl)-3-phosphoshikimate (R03460, EC 2.5.1.19). Catalysed by 3-phosphoshikimate 1-carboxyvinyltransferase: BFS01_00110.
(7) 5-O-(1-Carboxyvinyl)-3-phosphoshikimate => Chorismate. 5-O-(1-Carboxyvinyl)-3-phosphoshikimate <=> Chorismate + Orthophosphate (R01714, EC 4.2.3.5). Catalysed by chorismate synthase: BFS01_02145.

[Reaction sequence 2]
(1) Chorismate => Anthranilate. Chorismate + Ammonia <=> Anthranilate + Pyruvate + H2O (R00985, EC 4.1.3.27). Catalysed by anthranilate synthase: BFS01_07535. Alternatively: Chorismate + L-Glutamine <=> Anthranilate + Pyruvate + L-Glutamate (R00986, EC 4.1.3.27). Catalysed by anthranilate synthase: BFS01_07535.
(2) Anthranilate <=> N-(5-Phospho-D-ribosyl)anthranilate. N-(5-Phospho-D-ribosyl)anthranilate + Diphosphate <=> Anthranilate + 5-Phospho-alpha-D-ribose 1-diphosphate (R01073, EC 2.4.2.18). Catalysed by anthranilate phosphoribosyltransferase: BFS01_05540.
(3) N-(5-Phospho-D-ribosyl)anthranilate <=> 1-(2-Carboxyphenylamino)-1-deoxy-D-ribulose 5-phosphate (R03509, EC 5.3.1.24). Catalysed by phosphoribosylanthranilate isomerase: BFS01_10050.
(4) 1-(2-Carboxyphenylamino)-1-deoxy-D-ribulose 5-phosphate <=> Indoleglycerol phosphate. 1-(2-Carboxyphenylamino)-1-deoxy-D-ribulose 5-phosphate <=> Indoleglycerol phosphate + CO2 + H2O (R03508, EC 4.1.1.48). Catalysed by indole-3-glycerol phosphate synthase: BFS01_05545.
(5) Indoleglycerol phosphate <=> L-Tryptophan. L-Serine + Indoleglycerol phosphate <=> L-Tryptophan + D-Glyceraldehyde 3-phosphate + H2O (R02722, EC 4.2.1.20). Catalysed by tryptophan synthase alpha chain: BFS01_10035; tryptophan synthase beta chain: BFS01_10045.

[Reaction sequence 3]
(1) Chorismate <=> Prephenate (R01715, EC 5.4.99.5). Catalysed by chorismate mutase: BFS01_08700.
(2) Prephenate => Phenylpyruvate. Prephenate <=> Phenylpyruvate + H2O + CO2 (R01373, EC 4.2.1.51). Catalysed by prephenate dehydratase: BFS01_00170.
(3) Phenylpyruvate <=> L-Phenylalanine. L-Phenylalanine + 2-Oxoglutarate <=> Phenylpyruvate + L-Glutamate (R00694, EC 2.6.1.1, 2.6.1.9). Catalysed by aspartate aminotransferase: BFS01_07190; histidinol-phosphate aminotransferase: BFS01_03130, BFS01_09470.

[Further reactions]
- Prephenate <=> 3-(4-Hydroxyphenyl)pyruvate. Prephenate + NAD+ <=> 3-(4-Hydroxyphenyl)pyruvate + CO2 + NADH + H+ (R01728, EC 1.3.1.12). Catalysed by cyclohexadieny/prephenate dehydrogenase: BFS01_09475.
- 3-(4-Hydroxyphenyl)pyruvate <=> L-Tyrosine. L-Tyrosine + 2-Oxoglutarate <=> 3-(4-Hydroxyphenyl)pyruvate + L-Glutamate (R00734, EC 2.6.1.1, 2.6.1.9). Catalysed by aspartate aminotransferase: BFS01_07190; histidinol-phosphate aminotransferase: BFS01_03130, BFS01_09470.
- L-Arogenate => L-Tyrosine. L-Arogenate + NAD+ <=> L-Tyrosine + CO2 + NADH + H+ (R00732, EC 1.3.1.43). Catalysed by cyclohexadieny/prephenate dehydrogenase: BFS01_09475.
- L-Arogenate => L-Phenylalanine. L-Arogenate <=> L-Phenylalanine + H2O + CO2 (R00691, EC 4.2.1.51). Catalysed by prephenate dehydratase: BFS01_00170.
- Indoleglycerol phosphate <=> Indole. Indoleglycerol phosphate <=> Indole + D-Glyceraldehyde 3-phosphate (R02340, EC 4.2.1.20). Catalysed by tryptophan synthase alpha chain: BFS01_10035; tryptophan synthase beta chain: BFS01_10045.
- Indole => L-Tryptophan. L-Serine + Indole <=> L-Tryptophan + H2O (R00674, EC 4.2.1.20). Catalysed by tryptophan synthase alpha chain: BFS01_10035; tryptophan synthase beta chain: BFS01_10045.

[Compounds on the reference map, across all species]
Phosphoenolpyruvate; L-Tryptophan; L-Phenylalanine; L-Tyrosine; Anthranilate; 5-Phospho-alpha-D-ribose 1-diphosphate; Phenylpyruvate; 3,4-Dihydroxybenzoate; Chorismate; Prephenate; D-Erythrose 4-phosphate; Quinate; D-Fructose 1,6-bisphosphate; L-Aspartate 4-semialdehyde; Indole; Shikimate; 3-Hydroxybenzoate; L-Arogenate; 3-Dehydroquinate; D-Fructose 1-phosphate; 3-(4-Hydroxyphenyl)pyruvate; 5-O-(1-Carboxyvinyl)-3-phosphoshikimate; 1-(2-Carboxyphenylamino)-1-deoxy-D-ribulose 5-phosphate; 3-Dehydroshikimate; Shikimate 3-phosphate; Indoleglycerol phosphate; N-(5-Phospho-D-ribosyl)anthranilate; 2-Dehydro-3-deoxy-D-arabino-heptonate 7-phosphate; 6-Deoxy-5-ketofructose 1-phosphate; 2-Amino-3,7-dideoxy-D-threo-hept-6-ulosonic acid; L-Homophenylalanine; 2-Oxo-4-phenylbutyric acid; 2-Benzylmalic acid; 3-Benzylmalic acid; (4R,5R)-4,5-Dihydroxycyclohexa-1(6),2-diene-1-carboxylate

This pathway is Phenylalanine, tyrosine and tryptophan biosynthesis - Brucella sp. 2002734562.
KEGG pathway bru00400
Class: Metabolism > Amino acid metabolism

[Modules complete in this genome]
- Shikimate pathway, phosphoenolpyruvate + erythrose-4P => chorismate (M00022)
- Tryptophan biosynthesis, chorismate => tryptophan (M00023)

[Related pathways]
- Glycolysis / Gluconeogenesis; Pentose phosphate pathway; Ubiquinone and other terpenoid-quinone biosynthesis; Tyrosine metabolism; Phenylalanine metabolism; Benzoate degradation; Tryptophan metabolism; Folate biosynthesis; Biosynthesis of siderophore group nonribosomal peptides
